Photosynthesis > photophosphorylation > photosystem II > photosynthetic acclimation > thylakoid grana stacking > regulatory factor (RIQ)
Chenopodium quinoa, MapMan bin assignment (PLAZA 5.0)

Identifier: 1.1.1.5.4.1
Parent bin: Photosynthesis > photophosphorylation > photosystem II > photosynthetic acclimation > thylakoid grana stacking

Genes assigned to this bin (4):
- LOC110726507 (uncharacterized LOC110726507)
- LOC110700718 (uncharacterized LOC110700718)
- LOC110700537 (uncharacterized LOC110700537)
- AUR62021546
